1-deoxy-D-xylulose 5-phosphate biosynthesis in Halobacillus halophilus DSM 2266

Class: Metabolic intermediate biosynthesis. Proteins placed by automatic annotation (unreviewed entries).

Sub-pathway: 1-deoxy-D-xylulose 5-phosphate from D-glyceraldehyde 3-phosphate and pyruvate
Step 1 of 1: 1-deoxy-D-xylulose-5-phosphate synthase (EC 2.2.1.7). Genes: dxs (HBHAL_3471, I0JNU5)
  D-glyceraldehyde 3-phosphate + pyruvate + H(+) = 1-deoxy-D-xylulose 5-phosphate + CO2 [RHEA:12605]
